Urea degradation in Mycobacterium dioxanotrophicus

Class: Nitrogen metabolism. Proteins placed by automatic annotation (unreviewed entries).

Sub-pathway: CO(2) and NH(3) from urea (urease route)
Step 1 of 1: urease (EC 3.5.1.5). Genes: ureA (BTO20_15560, A0A1Y0C3N5), ureB (BTO20_15565, A0A1Y0C3W8), ureC (BTO20_15570, A0A1Y0C3Z7), ureC (BTO20_16915, A0A1Y0C4B0), ureB (BTO20_16920, A0A1Y0C4J2)
  urea + 2 H2O + H(+) = hydrogencarbonate + 2 NH4(+) [RHEA:20557]
